One subsystem of AGORA2 Bacteroides ovatus ERR1203959, a genome-scale metabolic model of Bacteroides ovatus ERR1203959, version 2.01: 5 reactions and 5 genes.

- 1D-myo-inositol 1-phosphate(2-) <-> D-Glucose 6-phosphate in the cytosol. Myo-inositol-1-phosphate isomerase (EC 5.5.1.4), encoded by ERR1203959.contigs.RAST.CDS.406.
- H2O + 1D-myo-inositol 1-phosphate(2-) -> myo-inositol + phosphate in the cytosol. Myo-Inositol 1-Phosphatase (EC 3.1.3.25), encoded by ERR1203959.contigs.RAST.CDS.3689.
- myo-inositol + NAD+ -> 2-Inosose + H+ + NADH in the cytosol. inositol 2 dehydrogenase (EC 1.1.1.18), encoded by ERR1203959.contigs.RAST.CDS.3178 or ERR1203959.contigs.RAST.CDS.456 or ERR1203959.contigs.RAST.CDS.457.
- H2O + 1D-myo-inositol 3-phosphate(2-) -> myo-inositol + phosphate in the cytosol. Myo-Inositol 3-Phosphatase (EC 3.1.3.25), encoded by ERR1203959.contigs.RAST.CDS.3689.
- H2O + 1D-myo-inositol 4-phosphate(2-) -> myo-inositol + phosphate in the cytosol. Myo-Inositol 4-Phosphatase (EC 3.1.3.25), encoded by ERR1203959.contigs.RAST.CDS.3689.

Genes: ERR1203959.contigs.RAST.CDS.3178, ERR1203959.contigs.RAST.CDS.456, ERR1203959.contigs.RAST.CDS.457, ERR1203959.contigs.RAST.CDS.406, ERR1203959.contigs.RAST.CDS.3689

Subsystem: Inositol phosphate metabolism